acetate conversion to acetyl-CoA

Organism: Daucus carota subsp. Sativus
Source: CarrotCyc enzyme list, placed on PMN pathways by enzyme name (computationally predicted pathway/genome database)

Identifier: PWY0-1313
Synonyms: acetic acid conversion to acetyl-CoA
Pathway class: Carboxylic Acid Degradation
Evidence in the reference record: experimental

Summary (from the reference record of this pathway):
This pathway is widely spread, and is found in archaea, bacteria and eukarya.

When halophilic archaebacteria grow on glucose they form acetate which is excreted into the medium. This conversion is catalyzed by the enzyme acetate-CoA ligase (ADP-forming) (see acetate formation from acetyl-CoA II). In stationary phase the cells consume the excreted acetate, in a pathway that involves its conversion back to acetyl-CoA. This reverse reaction is not catalyzed by acetate-CoA ligase (ADP-forming), but by acetyl-CoA synthetase (AMP-forming) [PMID 11409546].

In yeasts, respiratory dissimilation of pyruvate is initiated by its conversion into acetyl-CoA, which occurs either a direct reaction catalyzed by the mitochondrial pyruvate dehydrogenase complex, or via an indirect route, involving pyruvate decarboxylase, acetaldehyde dehydrogenase and acetyl-coenzyme A synthetase [PMID 13522696, 8012582].

Acetate plays multiple roles in the metabolism of Escherichia coli K-12. In the absence of other substrates acetate can serve as a total source of carbon and energy. The acs pathway (named after the acs gene, which encodes acetyl-CoA synthetase (AMP-forming) in this organism) is an inducible pathway that plays a major role in the aerobic utilization of acetate. Mutant strains blocked in the acs pathway grow poorly on acetate. Mutants blocked in both pathways are unable to grow on acetate. Because it is a high-affinity system, the acs pathway is the major scavenger of acetate when extracellular concentrations of it are low. It also enables Escherichia coli to utilize propanoate. Reviewed in Clark, D.P. and John E. Cronan. EcoSal module 3.4.4 [ECOSAL].

Steps:
1. coenzyme A + acetate + ATP <=> acetyl-CoA + diphosphate + AMP (EC 6.2.1.1; ACETATE--COA-LIGASE-RXN)
   enzyme: acetyl-CoA synthetase (AMP-forming), encoded by DCAR_000960, DCAR_015122, DCAR_014314, DCAR_001986, DCAR_015119, DCAR_030480, DCAR_023336

Genes (7): DCAR_000960, DCAR_015122, DCAR_014314, DCAR_001986, DCAR_015119, DCAR_030480, DCAR_023336
